Organism: Paracoccus limosus. Proteins placed by automatic annotation (unreviewed entries).

Sub-pathway: GMP from guanine
Step 1 of 1: hypoxanthine phosphoribosyltransferase (EC 2.4.2.8); xanthine phosphoribosyltransferase (EC 2.4.2.22). Genes: gpt (GL279_01580, A0A844H1D6)
  GMP + diphosphate = guanine + 5-phospho-alpha-D-ribose 1-diphosphate [RHEA:25424]
  IMP + diphosphate = hypoxanthine + 5-phospho-alpha-D-ribose 1-diphosphate [RHEA:17973]
  XMP + diphosphate = xanthine + 5-phospho-alpha-D-ribose 1-diphosphate [RHEA:10800]

Pathway: GMP biosynthesis via salvage pathway (purine metabolism) in Paracoccus limosus.
